A KEGG organism pathway
Organism: Harpia harpyja (harpy eagle) (Eukaryotes > Animals > Birds > Accipitriformes)
Genes are placed on KEGG's reference pathway by orthology. The organism may not use every step.
Only part of this genome's gene assignments is listed here.

## Reactions
  Thiamin monophosphate => Thiamine. Thiamin monophosphate + H2O <=> Thiamine + Orthophosphate (R02135, EC 3.1.3.1). Catalysed by alkaline phosphatase: ALPL (128144518), 128148796, 128148797.
  Thiamine => Thiamin diphosphate. ATP + Thiamine <=> AMP + Thiamin diphosphate (R00619, EC 2.7.6.2). Catalysed by thiamine pyrophosphokinase: TPK1 (128145408).
  Thiamin diphosphate => Thiamin monophosphate. Thiamin diphosphate + H2O <=> Thiamin monophosphate + Orthophosphate (R00615, EC 3.6.1.15). Catalysed by nucleoside-triphosphatase: NTPCR (128149842).
  Thiamin diphosphate => Thiamin triphosphate. Thiamin diphosphate + ADP <=> Thiamin triphosphate + AMP (R11319, EC 2.7.4.3). Catalysed by adenylate kinase: AK7 (128139943), AK5 (128147610), AK4 (128148043), AK2 (128153066), AK8 (128154093), AK1 (128154754).
  [Enzyme]-cysteine + L-Cysteine => [Enzyme]-S-sulfanylcysteine. [Enzyme]-cysteine + L-Cysteine <=> [Enzyme]-S-sulfanylcysteine + L-Alanine (R07460, EC 2.8.1.7). Catalysed by cysteine desulfurase: NFS1 (128143963).

Name of this pathway: Thiamine metabolism - Harpia harpyja (harpy eagle)
KEGG pathway hhar00730
Class: Metabolism > Metabolism of cofactors and vitamins
